Organism: Avicennia marina
Source: MapMan bin assignment (PLAZA 5.0)

Genes assigned to this bin (4):
MSTRG.20172, MSTRG.16727, MSTRG.16725, MSTRG.5350

MapMan bin: Secondary metabolism > phenolics > flavonoid biosynthesis > flavonol glycosides > flavonol 3-O-glycosyltransferase
Identifier: 9.2.2.7.1
Parent bin: Secondary metabolism > phenolics > flavonoid biosynthesis > flavonol glycosides
